Biosynthesis of various alkaloids - Xanthomonas axonopodis Xac29-1
KEGG pathway xao00996
Organism: Xanthomonas axonopodis Xac29-1 (Prokaryotes > Bacteria > other Gammaproteobacteria > Xanthomonas)
Derived from the reference map by orthology, which does not show that the pathway is active here.
Only part of this genome's gene assignments is listed here.
Class: Metabolism > Biosynthesis of other secondary metabolites

Reactions:
  Feruloyl-CoA => 4-Hydroxy-3-methoxyphenyl-beta-hydroxypropanoyl-CoA. Feruloyl-CoA + H2O <=> 4-Hydroxy-3-methoxyphenyl-beta-hydroxypropanoyl-CoA (R05772, EC 4.1.2.61). Catalysed by feruloyl-CoA hydratase/lyase: XAC29_04495.
  4-Hydroxy-3-methoxyphenyl-beta-hydroxypropanoyl-CoA <=> 4-Hydroxy-3-methoxy-benzaldehyde + Acetyl-CoA (R05773, EC 4.1.2.61). Catalysed by feruloyl-CoA hydratase/lyase: XAC29_04495.
